Tropane, piperidine and pyridine alkaloid biosynthesis - Panicum virgatum (switchgrass)
KEGG pathway pvir00960
Organism: Panicum virgatum (switchgrass) (Eukaryotes > Plants > Monocots > Grass family)
Genes are placed on KEGG's reference pathway by orthology. The organism may not use every step.
Class: Metabolism > Biosynthesis of other secondary metabolites

## Reactions
  Cadaverine => 5-Aminopentanal. Cadaverine + H2O + Oxygen <=> 5-Aminopentanal + Ammonia + Hydrogen peroxide (R06740, EC 1.4.3.21). Catalysed by primary-amine oxidase: 120641240, 120656279, 120659696, 120661743, 120661745, 120707011, 120692357, 120682500, 120683872, 120699116.
  L-Phenylalanine <=> Phenylpyruvate. L-Phenylalanine + 2-Oxoglutarate <=> Phenylpyruvate + L-Glutamate (R00694, EC 2.6.1.1, 2.6.1.5, 2.6.1.9). Catalysed by aspartate aminotransferase, chloroplastic: 120657491, 120645105; tyrosine aminotransferase: 120685027, 120686869, 120644669, 120644672, 120645152, 120690745, 120651530, 120666035, 120683289, 120699231, 120699299; histidinol-phosphate aminotransferase: 120656981, 120649817; aspartate aminotransferase, cytoplasmic: 120672328, 120708120; aspartate aminotransferase, mitochondrial: 120655211, 120695260; bifunctional aspartate aminotransferase and glutamate/aspartate-prephenate aminotransferase: 120665372, 120698586.
  N-Methylputrescine => 1-Methylpyrrolinium. N-Methylputrescine + Oxygen + H+ <=> 1-Methylpyrrolinium + Hydrogen peroxide + Ammonia (R04027, EC 1.4.3.21). Catalysed by primary-amine oxidase: 120641240, 120656279, 120659696, 120661743, 120661745, 120707011, 120692357, 120682500, 120683872, 120699116.
  Tropinone => Tropine. Tropine + NADP+ <=> Tropinone + NADPH + H+ (R02832, EC 1.1.1.206). Catalysed by tropinone reductase I: 120684856, 120685457, 120686155, 120672198, 120672865, 120643736, 120645165, 120646400, 120660923, 120660941, 120691666, 120709164, 120652875, 120684593, 120684596, 120684597.

## Other genes on the map
  120685353: chalcone synthase C2 [K00660; EC 2.3.1.74]
  120644569: chalcone synthase C2-like [K00660; EC 2.3.1.74]
  120682828: chalcone synthase C2-like [K00660; EC 2.3.1.74]
